Ribosome 50S subunit in Afipia carboxidovorans OM5

Genome GCF_000218565.1 (Alphaproteobacteria); 33 of 33 orthologous groups present.

- RplA, Ribosomal protein L1 (COG0081): OCA5_RS11780 (WP_012562817.1, 230 aa)
- RplB, Ribosomal protein L2 (COG0090): OCA5_RS11690 (WP_012562837.1, 278 aa)
- RplC, Ribosomal protein L3 (COG0087): OCA5_RS11705 (WP_012562834.1, 243 aa)
- RplD, Ribosomal protein L4 (COG0088): OCA5_RS11700 (WP_012562835.1, 206 aa)
- RplE, Ribosomal protein L5 (COG0094): OCA5_RS11645 (WP_012562846.1, 185 aa)
- RplF, Ribosomal protein L6P/L9E (COG0097): OCA5_RS11630 (WP_012562849.1, 177 aa)
- RplI, Ribosomal protein L9 (COG0359): OCA5_RS08430 (WP_012563513.1, 199 aa)
- RplJ, Ribosomal protein L10 (COG0244): OCA5_RS11775 (WP_012562818.1, 172 aa)
- RplK, Ribosomal protein L11 (COG0080): OCA5_RS11785 (WP_012562816.1, 142 aa)
- RplL, Ribosomal protein L7/L12 (COG0222): OCA5_RS11770 (WP_012562819.1, 125 aa)
- RplM, Ribosomal protein L13 (COG0102): OCA5_RS10680 (WP_012563046.1, 154 aa)
- RplN, Ribosomal protein L14 (COG0093): OCA5_RS11655 (WP_012562844.1, 122 aa)
- RplO, Ribosomal protein L15 (COG0200): OCA5_RS11610 (WP_012562853.1, 163 aa)
- RplP, Ribosomal protein L16/L10AE (COG0197): OCA5_RS11670 (WP_012562841.1, 137 aa)
- RplQ, Ribosomal protein L17 (COG0203): OCA5_RS11580 (WP_012562859.1, 139 aa)
- RplR, Ribosomal protein L18 (COG0256): OCA5_RS11625 (WP_012562850.1, 120 aa)
- RplS, Ribosomal protein L19 (COG0335): OCA5_RS01245 (WP_012561451.1, 131 aa)
- RplT, Ribosomal protein L20 (COG0292): OCA5_RS00460 (WP_012561617.1, 119 aa)
- RplU, Ribosomal protein L21 (COG0261): OCA5_RS16725 (WP_012561785.1, 164 aa)
- RplV, Ribosomal protein L22 (COG0091): OCA5_RS11680 (WP_012562839.1, 128 aa)
- RplW, Ribosomal protein L23 (COG0089): OCA5_RS11695 (WP_012562836.1, 99 aa)
- RplX, Ribosomal protein L24 (COG0198): OCA5_RS11650 (WP_012562845.1, 104 aa)
- RplY, Ribosomal protein L25 (general stress protein Ctc) (COG1825): OCA5_RS04640 (WP_012564320.1, 240 aa)
- RpmA, Ribosomal protein L27 (COG0211): OCA5_RS16730 (WP_012561784.1, 89 aa)
- RpmB, Ribosomal protein L28 (COG0227): OCA5_RS02235 (WP_012561246.1, 97 aa)
- RpmC, Ribosomal protein L29 (COG0255): OCA5_RS11665 (WP_012562842.1, 70 aa)
- RpmD, Ribosomal protein L30/L7E (COG1841): OCA5_RS11615 (WP_012562852.1, 68 aa)
- RpmE, Ribosomal protein L31 (COG0254): OCA5_RS04020 (WP_012564451.1, 74 aa)
- RpmF, Ribosomal protein L32 (COG0333): OCA5_RS02000 (WP_002718196.1, 61 aa)
- RpmG, Ribosomal protein L33 (COG0267): OCA5_RS11205 (WP_002712167.1, 55 aa)
- RpmH, Ribosomal protein L34 (COG0230): OCA5_RS03065 (WP_012564654.1, 44 aa)
- RpmI, Ribosomal protein L35 (COG0291): OCA5_RS00455 (WP_012561618.1, 66 aa)
- RpmJ, Ribosomal protein L36 (COG0257): OCA5_RS14515 (WP_002718645.1, 41 aa)
